Organism: Sorghum bicolor
Source: MapMan bin assignment (PLAZA 5.0)

Genes assigned to this bin (1):
- LOC8073966 (3-isopropylmalate dehydratase small subunit 3)

MapMan bin: Clade-specific metabolism > Brassicaceae > glucosinolate biosynthesis > methylthioalkylmalate isomerase heterodimer > small subunit
Identifier: 30.1.1.3.2
Parent bin: Clade-specific metabolism > Brassicaceae > glucosinolate biosynthesis > methylthioalkylmalate isomerase heterodimer
